CTP biosynthesis via de novo pathway in Lentibacillus halodurans

Class: Pyrimidine metabolism. Proteins placed by automatic annotation (unreviewed entries).

Sub-pathway: UDP from UMP (UMPK route)
Step 1 of 1: UMP kinase (EC 2.7.4.22). Genes: pyrH (SAMN04488072_101501, A0A1I0VMC0)
  UMP + ATP = UDP + ADP [RHEA:24400]

Sub-pathway: CTP from UDP
Step 2 of 2: CTP synthase (glutamine hydrolyzing) (EC 6.3.4.2). Genes: pyrG (SAMN04488072_11222, A0A1I0ZP50)
  UTP + L-glutamine + ATP + H2O = CTP + L-glutamate + ADP + phosphate + 2 H(+) [RHEA:26426]
  L-glutamine + H2O = L-glutamate + NH4(+) [RHEA:15889]
  UTP + NH4(+) + ATP = CTP + ADP + phosphate + 2 H(+) [RHEA:16597]
